Polyketide sugar unit biosynthesis - Pectobacterium aroidearum
KEGG pathway pari00523
Organism: Pectobacterium aroidearum (Prokaryotes > Bacteria > Enterobacteria > Pectobacterium)
Genes are placed on KEGG's reference pathway by orthology. The organism may not use every step.
Class: Metabolism > Metabolism of terpenoids and polyketides

## dTDP-L-Rha biosynthesis, Glc-1P => dTDP-L-Rha (module M00793, complete in this genome)
(1) D-Glucose 1-phosphate => dTDP-glucose. dTTP + D-Glucose 1-phosphate <=> Diphosphate + dTDP-glucose (R02328, EC 2.7.7.24). Catalysed by glucose-1-phosphate thymidylyltransferase: rfbA (I2D83_15420).
(2) dTDP-glucose => dTDP-4-oxo-6-deoxy-D-glucose. dTDP-glucose <=> dTDP-4-oxo-6-deoxy-D-glucose + H2O (R06513, EC 4.2.1.46). Catalysed by dTDP-glucose 4,6-dehydratase: rffG (I2D83_01235).
(3) dTDP-4-oxo-6-deoxy-D-glucose <=> dTDP-4-dehydro-beta-L-rhamnose (R06514, EC 5.1.3.13). Catalysed by dTDP-4-dehydrorhamnose 3,5-epimerase: rfbC (I2D83_15425), rfbC (I2D83_15475).
(4) dTDP-4-dehydro-beta-L-rhamnose => dTDP-L-rhamnose. dTDP-L-rhamnose + NADP+ <=> dTDP-4-dehydro-beta-L-rhamnose + NADPH + H+ (R02777, EC 1.1.1.133). Catalysed by dTDP-4-dehydrorhamnose reductase: rfbD (I2D83_15430).

## Modules complete in this genome
- dTDP-L-Rha biosynthesis, Glc-1P => dTDP-L-Rha (M00793)
